Oxidative phosphorylation in Bradyrhizobium manausense

Class: Energy metabolism. Proteins placed by automatic annotation (unreviewed entries).

Member: cytochrome-c oxidase (EC 7.1.1.9). Genes: AOQ71_27950 (A0A0R3D6S8), AOQ71_25510 (A0A0R3DGK2), AOQ71_21050 (A0A0R3DH83), AOQ71_11425 (A0A0R3E5F3)
  4 Fe(II)-[cytochrome c] + O2 + 8 H(+)(in) = 4 Fe(III)-[cytochrome c] + 2 H2O + 4 H(+)(out) [RHEA:11436]
Other members. Genes: AOQ71_27935 (A0A0R3DDK8)
